Isoleucine, leucine, valine biosynthesis in Anaplasma phagocytophilum HZ

Genome GCF_000013125.1 (Alphaproteobacteria); 1 of 11 orthologous groups present.

- AspB, Alanine aminotransferase (COG0436; EC 2.6.1.2): APH_RS02765 (WP_101631098.1, 396 aa)
Not found in this genome: IlvA (COG1171), IlvB (COG0028), IlvH (COG0440), IlvC (COG0059), IlvD (COG0129), LeuA (COG0119), LeuC (COG0065), LeuD (COG0066), IlvE (COG0115), TyrB (COG1448)
